Organism: Cucumis melo
Source: PlantRegMap
Method: promoter scan with the factor's binding motif, no further support

Genes with the motif in their promoter (557):
MELO3C000021, MELO3C000037, MELO3C000057, MELO3C000059, MELO3C000063, MELO3C000077, MELO3C000079, MELO3C000096, MELO3C000098, MELO3C000132, MELO3C000139, MELO3C000151, MELO3C000162, MELO3C000164, MELO3C000167, MELO3C000174, MELO3C000176, MELO3C000181, MELO3C000195, MELO3C000197, MELO3C000207, MELO3C000246, MELO3C000255, MELO3C000259, MELO3C000263,
MELO3C000264, MELO3C000267, MELO3C000270, MELO3C000276, MELO3C000281, MELO3C000286, MELO3C000287, MELO3C000297, MELO3C000299, MELO3C000301, MELO3C000304, MELO3C000316, MELO3C000326, MELO3C000327, MELO3C000345, MELO3C000348, MELO3C000368, MELO3C000373, MELO3C000395, MELO3C000396, MELO3C000401, MELO3C000405, MELO3C000407, MELO3C000408, MELO3C000417,
MELO3C000419, MELO3C000434, MELO3C000440, MELO3C000451, MELO3C000469, MELO3C000470, MELO3C000471, MELO3C000475, MELO3C000476, MELO3C000477, MELO3C000484, MELO3C000491, MELO3C000493, MELO3C000498, MELO3C000501, MELO3C000509, MELO3C000529, MELO3C000535, MELO3C000544, MELO3C000550, MELO3C000566, MELO3C000571, MELO3C000576, MELO3C000577, MELO3C000590,
MELO3C000591, MELO3C000594, MELO3C000596, MELO3C000598, MELO3C000639, MELO3C000652, MELO3C000659, MELO3C000674, MELO3C000675, MELO3C000676, MELO3C000679, MELO3C000689, MELO3C000710, MELO3C000717, MELO3C000740, MELO3C000777, MELO3C000807, MELO3C000828, MELO3C000857, MELO3C000876, MELO3C000878, MELO3C000898, MELO3C000930, MELO3C000931, MELO3C000959,
MELO3C000988, MELO3C001007, MELO3C001019, MELO3C001046, MELO3C001079, MELO3C001103, MELO3C001164, MELO3C001178, MELO3C001183, MELO3C001213, MELO3C001438, MELO3C001915, MELO3C001969, MELO3C002046, MELO3C002097, MELO3C002100, MELO3C002138, MELO3C002219, MELO3C002238, MELO3C002241, MELO3C002298, MELO3C002305, MELO3C002348, MELO3C002390, MELO3C002398,
MELO3C002433, MELO3C002448, MELO3C002464, MELO3C002499, MELO3C002637, MELO3C002759, MELO3C003103, MELO3C003131, MELO3C003279, MELO3C003281, MELO3C003308, MELO3C003457, MELO3C003461, MELO3C003633, MELO3C003817, MELO3C003886, MELO3C003906, MELO3C003949, MELO3C003984, MELO3C004079, MELO3C004113, MELO3C004144, MELO3C004193, MELO3C004204, MELO3C004369,
MELO3C004455, MELO3C004466, MELO3C004483, MELO3C004529, MELO3C004532, MELO3C004711, MELO3C004739, MELO3C004858, MELO3C005010, MELO3C005054, MELO3C005059, MELO3C005066, MELO3C005127, MELO3C005142, MELO3C005190, MELO3C005208, MELO3C005275, MELO3C005319, MELO3C005342, MELO3C005351, MELO3C005598, MELO3C005603, MELO3C005742, MELO3C005749, MELO3C005868,
MELO3C005890, MELO3C006015, MELO3C006030, MELO3C006076, MELO3C006130, MELO3C006284, MELO3C006318, MELO3C006323, MELO3C006355, MELO3C006418, MELO3C006556, MELO3C006557, MELO3C006589, MELO3C006808, MELO3C006817, MELO3C006920, MELO3C006984, MELO3C007020, MELO3C007090, MELO3C007301, MELO3C007342, MELO3C007428, MELO3C007510, MELO3C007539, MELO3C007553,
MELO3C007563, MELO3C007602, MELO3C007798, MELO3C007911, MELO3C007936, MELO3C008037, MELO3C008142, MELO3C008147, MELO3C008215, MELO3C008294, MELO3C008375, MELO3C008541, MELO3C008613, MELO3C008614, MELO3C008687, MELO3C008720, MELO3C008751, MELO3C008811, MELO3C008819, MELO3C008867, MELO3C009079, MELO3C009178, MELO3C009225, MELO3C009228, MELO3C009234,
MELO3C009293, MELO3C009305, MELO3C009332, MELO3C009362, MELO3C009372, MELO3C009409, MELO3C009421, MELO3C009425, MELO3C009525, MELO3C009526, MELO3C009528, MELO3C009557, MELO3C009566, MELO3C009602, MELO3C009652, MELO3C009850, MELO3C009921, MELO3C010036, MELO3C010050, MELO3C010160, MELO3C010204, MELO3C010324, MELO3C010346, MELO3C010361, MELO3C010388,
MELO3C010468, MELO3C010524, MELO3C010667, MELO3C010681, MELO3C010734, MELO3C010780, MELO3C010879, MELO3C010913, MELO3C010925, MELO3C010960, MELO3C010983, MELO3C011036, MELO3C011188, MELO3C011241, MELO3C011262, MELO3C011390, MELO3C011504, MELO3C011552, MELO3C011603, MELO3C011675, MELO3C011744, MELO3C011869, MELO3C011925, MELO3C011978, MELO3C011985,
MELO3C011992, MELO3C012075, MELO3C012144, MELO3C012148, MELO3C012166, MELO3C012201, MELO3C012215, MELO3C012222, MELO3C012240, MELO3C012274, MELO3C012279, MELO3C012303, MELO3C012304, MELO3C012316, MELO3C012333, MELO3C012395, MELO3C012469, MELO3C012472, MELO3C012493, MELO3C012554, MELO3C012639, MELO3C012859, MELO3C012919, MELO3C012926, MELO3C012963,
MELO3C013009, MELO3C013024, MELO3C013254, MELO3C013421, MELO3C013450, MELO3C013551, MELO3C013591, MELO3C013625, MELO3C013769, MELO3C013827, MELO3C013843, MELO3C013853, MELO3C014050, MELO3C014060, MELO3C014085, MELO3C014158, MELO3C014159, MELO3C014183, MELO3C014200, MELO3C014268, MELO3C014359, MELO3C014449, MELO3C014479, MELO3C014520, MELO3C014578,
MELO3C014582, MELO3C014608, MELO3C014622, MELO3C014651, MELO3C014716, MELO3C014820, MELO3C014831, MELO3C014863, MELO3C014978, MELO3C015037, MELO3C015049, MELO3C015175, MELO3C015188, MELO3C015251, MELO3C015300, MELO3C015317, MELO3C015325, MELO3C015329, MELO3C015497, MELO3C015602, MELO3C015632, MELO3C015644, MELO3C015707, MELO3C015720, MELO3C015851,
MELO3C015899, MELO3C016171, MELO3C016254, MELO3C016256, MELO3C016257, MELO3C016326, MELO3C016433, MELO3C016486, MELO3C016743, MELO3C016824, MELO3C016994, MELO3C017112, MELO3C017179, MELO3C017211, MELO3C017251, MELO3C017447, MELO3C017465, MELO3C017545, MELO3C017593, MELO3C017720, MELO3C017751, MELO3C017828, MELO3C017850, MELO3C017935, MELO3C017945,
MELO3C018003, MELO3C018004, MELO3C018112, MELO3C018156, MELO3C018317, MELO3C018343, MELO3C018387, MELO3C018393, MELO3C018395, MELO3C018404, MELO3C018415, MELO3C018474, MELO3C018507, MELO3C018516, MELO3C018588, MELO3C018656, MELO3C018705, MELO3C018739, MELO3C018800, MELO3C018961, MELO3C018966, MELO3C019013, MELO3C019018, MELO3C019029, MELO3C019046,
MELO3C019053, MELO3C019092, MELO3C019093, MELO3C019115, MELO3C019120, MELO3C019219, MELO3C019227, MELO3C019339, MELO3C019528, MELO3C019535, MELO3C019566, MELO3C019720, MELO3C019856, MELO3C019870, MELO3C019924, MELO3C019985, MELO3C019999, MELO3C020008, MELO3C020009, MELO3C020018, MELO3C020021, MELO3C020047, MELO3C020048, MELO3C020085, MELO3C020113,
MELO3C020173, MELO3C020220, MELO3C020231, MELO3C020291, MELO3C020476, MELO3C020483, MELO3C020519, MELO3C020603, MELO3C020715, MELO3C020807, MELO3C020826, MELO3C020829, MELO3C020928, MELO3C020971, MELO3C020977, MELO3C020983, MELO3C021119, MELO3C021128, MELO3C021160, MELO3C021263, MELO3C021311, MELO3C021324, MELO3C021492, MELO3C021583, MELO3C021584,
MELO3C021607, MELO3C021645, MELO3C021780, MELO3C021820, MELO3C021833, MELO3C021909, MELO3C021919, MELO3C022017, MELO3C022158, MELO3C022181, MELO3C022241, MELO3C022251, MELO3C022334, MELO3C022362, MELO3C022381, MELO3C022430, MELO3C022462, MELO3C022463, MELO3C022468, MELO3C022496, MELO3C022613, MELO3C022631, MELO3C022913, MELO3C023006, MELO3C023007,
MELO3C023040, MELO3C023076, MELO3C023208, MELO3C023545, MELO3C023561, MELO3C023574, MELO3C023598, MELO3C023626, MELO3C023708, MELO3C023800, MELO3C023843, MELO3C023893, MELO3C023918, MELO3C023993, MELO3C024081, MELO3C024167, MELO3C024174, MELO3C024201, MELO3C024211, MELO3C024232, MELO3C024271, MELO3C024428, MELO3C024590, MELO3C024619, MELO3C024649,
MELO3C024677, MELO3C024759, MELO3C024767, MELO3C024896, MELO3C025023, MELO3C025053, MELO3C025109, MELO3C025144, MELO3C025316, MELO3C025360, MELO3C025418, MELO3C025428, MELO3C025509, MELO3C025533, MELO3C025600, MELO3C025619, MELO3C025709, MELO3C025775, MELO3C025919, MELO3C025977, MELO3C026114, MELO3C026165, MELO3C026247, MELO3C026256, MELO3C026305,
MELO3C026336, MELO3C026422, MELO3C026570, MELO3C026698, MELO3C026718, MELO3C026736, MELO3C026788, MELO3C026801, MELO3C026957, MELO3C026999, MELO3C027026, MELO3C027032, MELO3C027044, MELO3C027058, MELO3C027115, MELO3C027159, MELO3C027173, MELO3C027191, MELO3C027200, MELO3C027226, MELO3C027245, MELO3C027292, MELO3C027313, MELO3C027317, MELO3C027335,
MELO3C027338, MELO3C027343, MELO3C027356, MELO3C027358, MELO3C027366, MELO3C027399, MELO3C027405

Regulon: MELO3C016774 targets
